augustus_masked-scaffold14781-abinit-gene-0.1 targets (part 3 of 4)
Eragrostis tef, PlantRegMap

Method: promoter motif matches that lie in conserved elements or pass the FunTFBS conservation filter

Targets with a motif in a conserved element, continued:
maker-scaffold1607-augustus-gene-0.40, maker-scaffold12239-snap-gene-0.18, maker-scaffold5358-snap-gene-0.27, maker-scaffold4967-snap-gene-1.27, maker-scaffold10514-augustus-gene-0.28, maker-scaffold496-snap-gene-0.29, maker-scaffold16012-augustus-gene-0.40, maker-scaffold1795-augustus-gene-2.41, maker-scaffold2267-augustus-gene-1.26, maker-scaffold3496-augustus-gene-0.38, maker-scaffold6628-snap-gene-0.17, maker-scaffold1115-augustus-gene-0.31, maker-scaffold2340-snap-gene-1.39, maker-scaffold2585-snap-gene-0.37, maker-scaffold3004-snap-gene-0.48, maker-scaffold4273-snap-gene-0.21, maker-scaffold6072-snap-gene-1.52, maker-scaffold8601-snap-gene-0.41, snap_masked-scaffold616-abinit-gene-0.15, maker-scaffold2464-snap-gene-0.38, maker-scaffold55-augustus-gene-1.35, augustus_masked-scaffold4239-abinit-gene-0.5, augustus_masked-scaffold18702-abinit-gene-0.1, maker-scaffold6634-augustus-gene-0.15, maker-scaffold48-augustus-gene-2.34,
maker-scaffold8463-snap-gene-0.57, maker-scaffold3482-augustus-gene-0.34, maker-scaffold2087-augustus-gene-0.8, maker-scaffold4983-snap-gene-0.39, maker-scaffold8810-augustus-gene-0.41, maker-scaffold4406-snap-gene-0.37, maker-scaffold4792-augustus-gene-1.10, maker-scaffold390-augustus-gene-2.50, maker-scaffold5012-snap-gene-0.16, maker-scaffold13964-snap-gene-0.20, maker-scaffold931-snap-gene-2.37, maker-scaffold1407-augustus-gene-1.31, maker-scaffold4458-snap-gene-0.12, maker-scaffold5410-snap-gene-0.21, maker-scaffold2828-snap-gene-1.19, maker-scaffold6207-snap-gene-0.32, maker-scaffold170-snap-gene-3.35, maker-scaffold345-snap-gene-0.28, maker-scaffold7631-augustus-gene-0.27, maker-scaffold1057-snap-gene-2.44, maker-scaffold12593-snap-gene-0.30, maker-scaffold469-augustus-gene-0.22, maker-scaffold5043-snap-gene-0.23, maker-scaffold21-augustus-gene-4.44, maker-scaffold832-snap-gene-1.23,
maker-scaffold4449-snap-gene-0.35, maker-scaffold553-snap-gene-4.34, augustus_masked-scaffold785-abinit-gene-0.1, maker-scaffold8891-augustus-gene-0.28, maker-scaffold5160-augustus-gene-0.36, maker-scaffold2055-snap-gene-0.44, maker-scaffold6884-snap-gene-0.45, maker-scaffold5167-augustus-gene-0.22, maker-scaffold6986-augustus-gene-0.40, snap_masked-scaffold3626-abinit-gene-0.29, maker-scaffold6702-snap-gene-0.19, maker-scaffold9948-snap-gene-0.20, maker-scaffold4353-augustus-gene-0.30, maker-scaffold2840-snap-gene-0.39, maker-scaffold7009-augustus-gene-1.37, augustus_masked-scaffold1317-abinit-gene-1.9, maker-scaffold3727-augustus-gene-0.38, maker-scaffold1327-snap-gene-0.29, maker-scaffold10948-augustus-gene-0.25, maker-scaffold5831-snap-gene-0.49, maker-scaffold5029-augustus-gene-0.24, maker-scaffold1314-snap-gene-4.56, maker-scaffold245-snap-gene-0.22, maker-scaffold4142-snap-gene-0.23, maker-scaffold10273-augustus-gene-0.23,
maker-scaffold5446-augustus-gene-0.35, augustus_masked-scaffold3829-abinit-gene-1.9, snap_masked-scaffold2229-abinit-gene-1.24, augustus_masked-scaffold7347-abinit-gene-2.0, maker-scaffold4789-augustus-gene-0.21, snap_masked-scaffold2727-abinit-gene-1.7, maker-scaffold1027-augustus-gene-1.37, maker-scaffold116-snap-gene-0.44, maker-scaffold926-snap-gene-1.17, maker-scaffold2528-snap-gene-0.34, maker-scaffold474-augustus-gene-0.35, maker-scaffold8977-snap-gene-0.19, maker-scaffold550-augustus-gene-0.22, maker-scaffold4523-augustus-gene-0.34, maker-scaffold90-snap-gene-1.61, maker-scaffold9397-snap-gene-0.10, maker-scaffold3746-snap-gene-0.23, augustus_masked-scaffold8204-abinit-gene-0.2, maker-scaffold1949-snap-gene-0.32, maker-scaffold5864-snap-gene-0.20, maker-scaffold1237-snap-gene-0.11, maker-scaffold10453-augustus-gene-0.43, augustus_masked-scaffold954-abinit-gene-0.11, maker-scaffold4655-augustus-gene-0.37, maker-scaffold90-augustus-gene-1.53,
maker-scaffold1083-snap-gene-1.47, maker-scaffold159-snap-gene-1.65, maker-scaffold3628-snap-gene-1.36, maker-scaffold1596-snap-gene-0.37, maker-scaffold3685-snap-gene-2.14, snap_masked-scaffold7591-abinit-gene-1.18, augustus_masked-scaffold3685-abinit-gene-1.6, maker-scaffold1753-augustus-gene-0.31, maker-scaffold2696-snap-gene-0.30, snap_masked-scaffold414-abinit-gene-0.15, maker-scaffold3853-snap-gene-0.33, snap_masked-scaffold7013-abinit-gene-0.14, maker-scaffold13316-snap-gene-0.4, maker-scaffold3087-augustus-gene-0.41, maker-scaffold7284-augustus-gene-0.25, maker-scaffold51-snap-gene-0.62, maker-scaffold839-augustus-gene-1.35, maker-scaffold7562-augustus-gene-0.36, maker-scaffold2659-augustus-gene-0.29, augustus_masked-scaffold8693-abinit-gene-0.4, maker-scaffold4880-snap-gene-0.18, maker-scaffold6441-snap-gene-0.25, maker-scaffold3685-snap-gene-1.57, maker-scaffold9896-augustus-gene-1.40, maker-scaffold166-snap-gene-0.33,
maker-scaffold5246-snap-gene-1.5, augustus_masked-scaffold2802-abinit-gene-0.0, maker-scaffold2832-augustus-gene-0.31, maker-scaffold390-augustus-gene-2.53, augustus_masked-scaffold3102-abinit-gene-0.8, maker-scaffold4453-augustus-gene-0.34, maker-scaffold4264-snap-gene-1.36, maker-scaffold2300-snap-gene-0.48, maker-scaffold6311-snap-gene-0.32, maker-scaffold4050-snap-gene-0.28, maker-scaffold147-snap-gene-0.34, maker-scaffold783-snap-gene-0.32, maker-scaffold461-snap-gene-0.56, maker-scaffold864-snap-gene-0.41, maker-scaffold491-snap-gene-0.29, maker-scaffold12097-snap-gene-0.14, maker-scaffold467-snap-gene-1.29, augustus_masked-scaffold7344-abinit-gene-0.3, maker-scaffold3930-snap-gene-0.21, maker-scaffold373-augustus-gene-0.28, maker-scaffold1783-snap-gene-0.24, maker-scaffold5490-augustus-gene-0.33, maker-scaffold2050-snap-gene-0.57, maker-scaffold15-snap-gene-0.49, maker-scaffold2782-augustus-gene-0.45,
maker-scaffold1976-augustus-gene-2.37, maker-scaffold2840-snap-gene-1.54, maker-scaffold3287-snap-gene-1.18, snap_masked-scaffold21682-abinit-gene-0.3, maker-scaffold19120-augustus-gene-0.9, maker-scaffold4369-augustus-gene-1.21, maker-scaffold7116-augustus-gene-0.22, maker-scaffold981-snap-gene-0.39, augustus_masked-scaffold4546-abinit-gene-0.0, maker-scaffold1346-snap-gene-0.64, maker-scaffold2192-snap-gene-1.40, maker-scaffold16056-augustus-gene-0.13, maker-scaffold2025-snap-gene-1.49, snap_masked-scaffold4214-abinit-gene-0.2, maker-scaffold4052-augustus-gene-0.22, maker-scaffold7500-augustus-gene-0.43, maker-scaffold12892-augustus-gene-0.40, maker-scaffold4608-augustus-gene-0.35, maker-scaffold1051-augustus-gene-0.55, snap_masked-scaffold2615-abinit-gene-1.19, augustus_masked-scaffold5482-abinit-gene-1.0, snap_masked-scaffold3097-abinit-gene-0.14, maker-scaffold7431-snap-gene-0.35, maker-scaffold2369-augustus-gene-0.31, maker-scaffold1301-augustus-gene-0.40,
augustus_masked-scaffold827-abinit-gene-0.9, maker-scaffold6670-snap-gene-0.41, maker-scaffold1522-snap-gene-0.31, maker-scaffold4231-augustus-gene-0.20, maker-scaffold5804-augustus-gene-0.48, maker-scaffold2204-snap-gene-0.37, maker-scaffold2636-augustus-gene-2.39, snap_masked-scaffold2372-abinit-gene-1.30, maker-scaffold8370-snap-gene-0.9, augustus_masked-scaffold2547-abinit-gene-0.2, maker-scaffold8693-snap-gene-0.21, augustus_masked-scaffold3809-abinit-gene-0.6, augustus_masked-scaffold4523-abinit-gene-0.9, maker-scaffold2300-augustus-gene-0.43, maker-scaffold2592-augustus-gene-1.5, maker-scaffold4349-augustus-gene-0.30, maker-scaffold3512-snap-gene-0.36, maker-scaffold3193-snap-gene-0.29, maker-scaffold1170-augustus-gene-2.30, maker-scaffold3497-snap-gene-0.37, maker-scaffold4655-augustus-gene-1.29, maker-scaffold940-snap-gene-1.34, snap_masked-scaffold5865-abinit-gene-0.22, maker-scaffold3265-augustus-gene-1.20, maker-scaffold2217-snap-gene-0.39,
maker-scaffold2678-snap-gene-0.43, maker-scaffold1165-augustus-gene-0.24, maker-scaffold8623-augustus-gene-0.48, maker-scaffold665-augustus-gene-0.33, snap_masked-scaffold17555-abinit-gene-0.14, maker-scaffold667-augustus-gene-0.27, maker-scaffold2252-augustus-gene-0.49, maker-scaffold8463-snap-gene-0.56, maker-scaffold2906-snap-gene-1.38, maker-scaffold7352-snap-gene-1.29, maker-scaffold9235-snap-gene-0.24, maker-scaffold4983-augustus-gene-0.27, maker-scaffold5147-augustus-gene-0.39, maker-scaffold4640-snap-gene-1.25, snap_masked-scaffold895-abinit-gene-1.44, maker-scaffold6267-snap-gene-0.16, maker-scaffold7591-augustus-gene-0.33, maker-scaffold3167-snap-gene-1.59, maker-scaffold11450-snap-gene-0.40, maker-scaffold4571-augustus-gene-0.20, maker-scaffold5617-augustus-gene-2.30, maker-scaffold440-snap-gene-0.30, maker-scaffold664-augustus-gene-0.25, maker-scaffold5534-augustus-gene-0.33, maker-scaffold3266-snap-gene-0.41,
maker-scaffold3313-snap-gene-0.25, maker-scaffold203-snap-gene-0.37, snap_masked-scaffold4270-abinit-gene-1.7, maker-scaffold4795-snap-gene-0.37, maker-scaffold1476-augustus-gene-2.14, augustus_masked-scaffold15171-abinit-gene-0.1, maker-scaffold9036-augustus-gene-0.15, maker-scaffold1597-snap-gene-2.19, maker-scaffold6101-snap-gene-0.22, maker-scaffold462-snap-gene-2.42, maker-scaffold7613-snap-gene-0.42, maker-scaffold3784-snap-gene-0.45, maker-scaffold722-snap-gene-2.41, maker-scaffold2788-snap-gene-3.46, augustus_masked-scaffold3407-abinit-gene-0.2, augustus_masked-scaffold115-abinit-gene-2.4, maker-scaffold2449-snap-gene-1.47, maker-scaffold991-snap-gene-1.31, maker-scaffold105-augustus-gene-4.52, maker-scaffold3495-augustus-gene-0.39, augustus_masked-scaffold430-abinit-gene-0.4, maker-scaffold371-augustus-gene-1.41, maker-scaffold722-snap-gene-3.38, maker-scaffold7931-augustus-gene-0.30, maker-scaffold8314-augustus-gene-0.29,
snap_masked-scaffold1850-abinit-gene-0.15, maker-scaffold1433-snap-gene-1.66, maker-scaffold113-augustus-gene-0.27, maker-scaffold2360-augustus-gene-1.44, augustus_masked-scaffold2401-abinit-gene-0.1, augustus_masked-scaffold4722-abinit-gene-0.2, maker-scaffold460-augustus-gene-0.31, maker-scaffold1300-snap-gene-1.54, maker-scaffold1279-augustus-gene-0.18, maker-scaffold8520-augustus-gene-0.28, maker-scaffold462-snap-gene-3.56, maker-scaffold2281-augustus-gene-0.33, maker-scaffold3480-snap-gene-0.29, maker-scaffold10091-snap-gene-0.25, maker-scaffold4136-snap-gene-0.26, maker-scaffold654-snap-gene-0.36, snap_masked-scaffold2372-abinit-gene-0.14, maker-scaffold53-augustus-gene-0.27, maker-scaffold2244-augustus-gene-2.28, maker-scaffold3763-snap-gene-1.46, augustus_masked-scaffold2913-abinit-gene-3.6, maker-scaffold271-augustus-gene-0.29, maker-scaffold404-augustus-gene-2.34, augustus_masked-scaffold82-abinit-gene-1.4, maker-scaffold2717-snap-gene-0.47,
maker-scaffold1510-augustus-gene-0.33, augustus_masked-scaffold1662-abinit-gene-0.4, snap_masked-scaffold2776-abinit-gene-1.7, maker-scaffold10380-augustus-gene-0.33, maker-scaffold2025-snap-gene-0.32, augustus_masked-scaffold3820-abinit-gene-0.11, maker-scaffold4314-snap-gene-0.36, maker-scaffold1909-snap-gene-0.25, maker-scaffold6201-augustus-gene-0.20, augustus_masked-scaffold112-abinit-gene-0.0, maker-scaffold2283-snap-gene-1.19, snap_masked-scaffold483-abinit-gene-0.4, maker-scaffold2688-augustus-gene-0.48, maker-scaffold6749-augustus-gene-0.26, maker-scaffold2132-augustus-gene-0.32, maker-scaffold6020-augustus-gene-1.23, maker-scaffold11778-augustus-gene-0.18, maker-scaffold7497-augustus-gene-0.27, maker-scaffold2349-snap-gene-0.27, maker-scaffold10694-augustus-gene-0.21, maker-scaffold6552-augustus-gene-0.35, augustus_masked-scaffold3763-abinit-gene-1.0, maker-scaffold474-augustus-gene-0.37, augustus_masked-scaffold3265-abinit-gene-0.0, maker-scaffold8213-augustus-gene-0.35,
maker-scaffold7663-augustus-gene-0.15, maker-scaffold1596-augustus-gene-2.35, maker-scaffold10178-snap-gene-0.25, maker-scaffold12572-snap-gene-0.4, maker-scaffold593-augustus-gene-0.14, maker-scaffold9092-augustus-gene-0.47, maker-scaffold4451-augustus-gene-0.18, maker-scaffold2443-snap-gene-2.36, augustus_masked-scaffold2327-abinit-gene-1.9, maker-scaffold9806-snap-gene-0.36, maker-scaffold5889-augustus-gene-0.25, maker-scaffold5960-augustus-gene-0.36, maker-scaffold442-snap-gene-2.29, maker-scaffold1042-augustus-gene-0.31, snap_masked-scaffold11778-abinit-gene-0.8, maker-scaffold1303-snap-gene-0.40, maker-scaffold10177-snap-gene-0.23, maker-scaffold5807-snap-gene-1.18, maker-scaffold1596-augustus-gene-2.30, maker-scaffold2637-augustus-gene-0.12, augustus_masked-scaffold10208-abinit-gene-0.14, augustus_masked-scaffold2832-abinit-gene-0.3, augustus_masked-scaffold2045-abinit-gene-1.1, maker-scaffold6999-augustus-gene-0.20, maker-scaffold324-augustus-gene-1.29,
snap_masked-scaffold502-abinit-gene-0.17, snap_masked-scaffold2850-abinit-gene-0.18, augustus_masked-scaffold5376-abinit-gene-1.5, maker-scaffold925-snap-gene-2.41, maker-scaffold364-snap-gene-1.43, maker-scaffold2319-snap-gene-0.37, maker-scaffold4845-augustus-gene-0.13, maker-scaffold4465-augustus-gene-0.27, maker-scaffold9319-augustus-gene-1.15, maker-scaffold2486-augustus-gene-0.25, maker-scaffold4197-augustus-gene-0.14, maker-scaffold3280-snap-gene-1.41, maker-scaffold9608-snap-gene-0.32, snap_masked-scaffold3628-abinit-gene-0.16, maker-scaffold8077-snap-gene-1.49, maker-scaffold9447-snap-gene-0.25, maker-scaffold4407-augustus-gene-0.16, maker-scaffold5072-snap-gene-0.26, maker-scaffold1156-snap-gene-2.36, maker-scaffold13282-snap-gene-0.12, maker-scaffold3096-snap-gene-2.20, maker-scaffold1345-snap-gene-0.50, maker-scaffold7884-snap-gene-0.36, maker-scaffold474-augustus-gene-1.28, maker-scaffold3483-snap-gene-1.30,
maker-scaffold4607-augustus-gene-0.7, maker-scaffold105-augustus-gene-2.53, maker-scaffold991-augustus-gene-1.23, maker-scaffold138-augustus-gene-0.45, maker-scaffold3628-augustus-gene-1.27, maker-scaffold11190-augustus-gene-0.33, maker-scaffold5667-snap-gene-0.38, maker-scaffold4452-augustus-gene-1.42, augustus_masked-scaffold5565-abinit-gene-0.9, maker-scaffold6255-augustus-gene-0.34, maker-scaffold6219-snap-gene-0.47, maker-scaffold10630-augustus-gene-0.36, maker-scaffold7591-snap-gene-1.47, maker-scaffold3180-snap-gene-1.39, maker-scaffold738-augustus-gene-1.43, maker-scaffold8270-augustus-gene-0.34, maker-scaffold8000-snap-gene-0.25, maker-scaffold2056-augustus-gene-0.36, maker-scaffold6552-snap-gene-0.39, maker-scaffold5637-augustus-gene-0.22, maker-scaffold5609-augustus-gene-0.33, maker-scaffold8031-snap-gene-0.21, maker-scaffold6283-augustus-gene-0.25, maker-scaffold6004-snap-gene-1.58, maker-scaffold10268-augustus-gene-0.30,
augustus_masked-scaffold504-abinit-gene-1.6, maker-scaffold2099-augustus-gene-0.23, augustus_masked-scaffold3321-abinit-gene-0.1, maker-scaffold2897-augustus-gene-1.44, augustus_masked-scaffold4023-abinit-gene-0.14, maker-scaffold616-augustus-gene-2.55, maker-scaffold7109-snap-gene-0.34, augustus_masked-scaffold1105-abinit-gene-0.3, maker-scaffold5682-snap-gene-0.51, maker-scaffold7243-augustus-gene-1.29, maker-scaffold4627-augustus-gene-0.35, maker-scaffold2957-augustus-gene-1.17, maker-scaffold4671-snap-gene-1.49, maker-scaffold5792-snap-gene-1.22, maker-scaffold1062-augustus-gene-1.31, maker-scaffold2491-augustus-gene-0.33, maker-scaffold781-augustus-gene-3.34, maker-scaffold8618-augustus-gene-0.18, maker-scaffold3395-augustus-gene-1.18, snap_masked-scaffold105-abinit-gene-1.30, augustus_masked-scaffold3213-abinit-gene-1.2, maker-scaffold3519-snap-gene-1.32, snap_masked-scaffold1336-abinit-gene-0.25, snap_masked-scaffold375-abinit-gene-0.19, maker-scaffold2067-augustus-gene-1.31,
maker-scaffold10287-augustus-gene-0.35, maker-scaffold48-snap-gene-2.47, maker-scaffold8756-augustus-gene-0.14, maker-scaffold380-augustus-gene-1.33, maker-scaffold1073-snap-gene-2.26, maker-scaffold11414-snap-gene-0.9, maker-scaffold2447-snap-gene-0.39, maker-scaffold2727-augustus-gene-0.34, snap_masked-scaffold8837-abinit-gene-0.31, maker-scaffold3600-snap-gene-0.11, maker-scaffold1066-snap-gene-0.37, snap_masked-scaffold3550-abinit-gene-0.14, maker-scaffold3405-snap-gene-1.39, maker-scaffold2914-snap-gene-1.55, maker-scaffold10818-snap-gene-0.37, maker-scaffold509-snap-gene-1.33, maker-scaffold2244-augustus-gene-1.51, maker-scaffold11003-augustus-gene-0.17, maker-scaffold1769-snap-gene-1.27, snap_masked-scaffold7401-abinit-gene-0.27, maker-scaffold8693-snap-gene-0.18, maker-scaffold458-snap-gene-1.49, snap_masked-scaffold6126-abinit-gene-1.5, maker-scaffold6243-augustus-gene-0.37, maker-scaffold6672-augustus-gene-1.11,
snap_masked-scaffold2301-abinit-gene-1.31, maker-scaffold4103-augustus-gene-0.24, maker-scaffold2804-snap-gene-1.26, maker-scaffold3091-augustus-gene-2.29, maker-scaffold166-snap-gene-1.35, maker-scaffold933-augustus-gene-1.31, maker-scaffold3958-snap-gene-4.35, maker-scaffold301-snap-gene-0.33, maker-scaffold2703-snap-gene-1.62, augustus_masked-scaffold1587-abinit-gene-0.7, maker-scaffold9786-snap-gene-0.38, maker-scaffold4058-snap-gene-0.32, maker-scaffold6429-snap-gene-0.32, maker-scaffold3807-snap-gene-0.41, augustus_masked-scaffold11803-abinit-gene-0.1, maker-scaffold651-augustus-gene-1.19, maker-scaffold4090-snap-gene-1.27, maker-scaffold4880-augustus-gene-0.15, augustus_masked-scaffold1027-abinit-gene-1.1, augustus_masked-scaffold16247-abinit-gene-0.0, maker-scaffold1191-snap-gene-0.50, maker-scaffold1493-augustus-gene-1.29, maker-scaffold1219-augustus-gene-0.30, maker-scaffold7591-snap-gene-1.53, snap_masked-scaffold925-abinit-gene-1.26,
maker-scaffold5081-augustus-gene-0.35, maker-scaffold3905-snap-gene-0.20, maker-scaffold4709-snap-gene-1.30, maker-scaffold4605-snap-gene-0.42, maker-scaffold2085-augustus-gene-1.35, maker-scaffold2987-snap-gene-0.41, maker-scaffold9972-snap-gene-0.50, maker-scaffold2964-snap-gene-0.35, maker-scaffold204-snap-gene-0.56, maker-scaffold5110-augustus-gene-0.27, maker-scaffold8-augustus-gene-0.45, maker-scaffold1963-augustus-gene-0.15, augustus_masked-scaffold1023-abinit-gene-1.3, maker-scaffold13941-augustus-gene-0.21, maker-scaffold4370-snap-gene-0.20, maker-scaffold1197-augustus-gene-1.44, maker-scaffold6934-snap-gene-0.25, augustus_masked-scaffold8235-abinit-gene-0.4, snap_masked-scaffold12082-abinit-gene-0.26, maker-scaffold937-augustus-gene-0.38, maker-scaffold8615-augustus-gene-0.6, maker-scaffold1452-augustus-gene-0.38, maker-scaffold2762-augustus-gene-0.32, maker-scaffold8048-augustus-gene-0.31, maker-scaffold654-augustus-gene-0.32,
maker-scaffold993-snap-gene-1.9, maker-scaffold149-augustus-gene-1.28, maker-scaffold4112-augustus-gene-0.20, maker-scaffold6824-augustus-gene-0.28, maker-scaffold8679-augustus-gene-0.24, snap_masked-scaffold2050-abinit-gene-0.33, maker-scaffold8552-snap-gene-0.25, maker-scaffold1069-augustus-gene-1.29, snap_masked-scaffold7458-abinit-gene-0.12, augustus_masked-scaffold1405-abinit-gene-1.3, augustus_masked-scaffold2280-abinit-gene-0.4, maker-scaffold5032-augustus-gene-0.19, maker-scaffold5744-snap-gene-1.14, maker-scaffold3763-snap-gene-1.51, maker-scaffold22-augustus-gene-0.39, augustus_masked-scaffold5482-abinit-gene-1.4, maker-scaffold24-augustus-gene-0.30, maker-scaffold5153-augustus-gene-1.10, maker-scaffold297-snap-gene-1.46, maker-scaffold1761-augustus-gene-0.22, maker-scaffold6435-snap-gene-0.56, maker-scaffold1832-snap-gene-1.41, maker-scaffold2914-augustus-gene-0.26, maker-scaffold4318-augustus-gene-0.26, snap_masked-scaffold6343-abinit-gene-0.13,
maker-scaffold7245-snap-gene-0.47, maker-scaffold24-augustus-gene-0.34, maker-scaffold5349-snap-gene-0.21, augustus_masked-scaffold8288-abinit-gene-0.2, maker-scaffold2788-augustus-gene-1.34, maker-scaffold3275-snap-gene-0.42, augustus_masked-scaffold2662-abinit-gene-0.2, augustus_masked-scaffold5337-abinit-gene-0.0, snap_masked-scaffold4959-abinit-gene-2.29, maker-scaffold99-augustus-gene-2.32, maker-scaffold1960-snap-gene-1.32, maker-scaffold105-snap-gene-3.54, maker-scaffold954-augustus-gene-0.43, maker-scaffold3306-snap-gene-0.47, maker-scaffold3818-snap-gene-1.31, maker-scaffold12790-snap-gene-0.6, maker-scaffold3460-augustus-gene-3.8, augustus_masked-scaffold802-abinit-gene-0.4, maker-scaffold2133-snap-gene-0.30, maker-scaffold5929-snap-gene-0.36, maker-scaffold1889-augustus-gene-2.18, maker-scaffold5218-snap-gene-0.32, maker-scaffold10812-augustus-gene-0.10, maker-scaffold8048-augustus-gene-0.38, maker-scaffold1033-augustus-gene-0.28,
maker-scaffold9784-augustus-gene-0.9, maker-scaffold3190-augustus-gene-0.27, snap_masked-scaffold430-abinit-gene-0.19, maker-scaffold3598-augustus-gene-0.33, maker-scaffold2910-augustus-gene-0.32, maker-scaffold330-snap-gene-0.46, maker-scaffold2174-augustus-gene-0.24, maker-scaffold1109-augustus-gene-1.43, maker-scaffold171-augustus-gene-0.21, snap_masked-scaffold4113-abinit-gene-0.17, maker-scaffold5555-snap-gene-0.12, maker-scaffold3228-augustus-gene-0.16, maker-scaffold535-augustus-gene-1.21, snap_masked-scaffold4952-abinit-gene-0.27, snap_masked-scaffold767-abinit-gene-0.8, maker-scaffold2811-snap-gene-0.35, snap_masked-scaffold3399-abinit-gene-0.6, augustus_masked-scaffold1013-abinit-gene-1.0, augustus_masked-scaffold1658-abinit-gene-0.13, maker-scaffold1266-augustus-gene-0.20, maker-scaffold202-augustus-gene-0.24, maker-scaffold4619-snap-gene-0.5, maker-scaffold555-snap-gene-1.54, maker-scaffold4280-augustus-gene-0.23, maker-scaffold4655-augustus-gene-1.25,
maker-scaffold4798-snap-gene-1.39, maker-scaffold2828-snap-gene-0.38, augustus_masked-scaffold375-abinit-gene-0.3, maker-scaffold3496-snap-gene-0.46, maker-scaffold5482-snap-gene-1.63, augustus_masked-scaffold1199-abinit-gene-1.4, snap_masked-scaffold13588-abinit-gene-0.14, maker-scaffold10080-snap-gene-0.50, snap_masked-scaffold2857-abinit-gene-0.7, maker-scaffold629-snap-gene-3.27, maker-scaffold5937-snap-gene-0.21, maker-scaffold23-snap-gene-0.42, snap_masked-scaffold5151-abinit-gene-0.16, maker-scaffold1743-augustus-gene-0.29, maker-scaffold7922-augustus-gene-0.38, maker-scaffold4823-snap-gene-0.48, maker-scaffold9726-augustus-gene-0.12, maker-scaffold500-snap-gene-1.11, maker-scaffold756-augustus-gene-1.44, augustus_masked-scaffold4278-abinit-gene-1.5, maker-scaffold3116-augustus-gene-0.27, maker-scaffold3060-snap-gene-0.41, maker-scaffold1155-augustus-gene-0.21, maker-scaffold2152-snap-gene-0.34, snap_masked-scaffold1104-abinit-gene-2.10,
snap_masked-scaffold1798-abinit-gene-0.20, augustus_masked-scaffold8973-abinit-gene-0.0, maker-scaffold628-augustus-gene-1.50, maker-scaffold5147-snap-gene-0.46, maker-scaffold3550-augustus-gene-0.28, maker-scaffold5153-augustus-gene-0.48, maker-scaffold17543-augustus-gene-0.10, maker-scaffold8550-snap-gene-0.8, maker-scaffold326-augustus-gene-0.43, maker-scaffold3007-augustus-gene-0.20, maker-scaffold1994-snap-gene-0.40, maker-scaffold2811-snap-gene-0.32, maker-scaffold7707-augustus-gene-1.32, maker-scaffold2856-snap-gene-0.33, maker-scaffold2217-augustus-gene-0.35, maker-scaffold194-augustus-gene-0.37, maker-scaffold3861-snap-gene-0.25, maker-scaffold5202-snap-gene-0.46, snap_masked-scaffold854-abinit-gene-0.24, maker-scaffold5804-augustus-gene-1.37, maker-scaffold2788-snap-gene-3.50, maker-scaffold256-snap-gene-1.37, augustus_masked-scaffold10720-abinit-gene-0.8, maker-scaffold6361-snap-gene-0.40, maker-scaffold7806-augustus-gene-0.8,
maker-scaffold2779-snap-gene-1.70, maker-scaffold9846-augustus-gene-0.26, augustus_masked-scaffold10215-abinit-gene-0.0, maker-scaffold5565-augustus-gene-0.32, maker-scaffold4537-snap-gene-0.31, maker-scaffold1314-snap-gene-1.40, maker-scaffold3400-augustus-gene-1.34, maker-scaffold5505-snap-gene-0.33, maker-scaffold4845-augustus-gene-0.15, maker-scaffold5804-snap-gene-1.41, snap_masked-scaffold2283-abinit-gene-0.13, maker-scaffold115-snap-gene-2.40, maker-scaffold3145-augustus-gene-0.24, snap_masked-scaffold5913-abinit-gene-1.21, maker-scaffold879-augustus-gene-1.36, maker-scaffold2175-snap-gene-0.40, maker-scaffold629-snap-gene-0.32, snap_masked-scaffold3866-abinit-gene-0.20, snap_masked-scaffold4659-abinit-gene-0.26, snap_masked-scaffold147-abinit-gene-0.17, maker-scaffold20465-augustus-gene-0.8, maker-scaffold1297-augustus-gene-0.43, maker-scaffold14093-snap-gene-0.22, maker-scaffold3377-snap-gene-1.15, augustus_masked-scaffold2512-abinit-gene-0.5,
augustus_masked-scaffold713-abinit-gene-1.1, maker-scaffold1-augustus-gene-0.14, maker-scaffold818-snap-gene-0.34, snap_masked-scaffold3014-abinit-gene-0.16, maker-scaffold654-snap-gene-0.38, maker-scaffold846-augustus-gene-0.24, snap_masked-scaffold1012-abinit-gene-0.16, maker-scaffold389-augustus-gene-1.40, maker-scaffold1363-snap-gene-0.47, augustus_masked-scaffold637-abinit-gene-0.3, maker-scaffold1135-snap-gene-1.21, snap_masked-scaffold6039-abinit-gene-0.28, maker-scaffold585-augustus-gene-0.35, snap_masked-scaffold306-abinit-gene-2.11, snap_masked-scaffold5331-abinit-gene-0.10, maker-scaffold6445-snap-gene-0.35, maker-scaffold958-augustus-gene-0.42, maker-scaffold7731-augustus-gene-0.29, maker-scaffold1919-augustus-gene-0.32, maker-scaffold2512-snap-gene-0.18, maker-scaffold2855-snap-gene-0.54, snap_masked-scaffold1596-abinit-gene-1.41, maker-scaffold2085-augustus-gene-0.24, maker-scaffold4342-snap-gene-2.16, maker-scaffold610-augustus-gene-1.45
